Pathway: Glutathione metabolism - Aquella oligotrophica
KEGG pathway nba00480
Organism: Aquella oligotrophica (Prokaryotes > Bacteria > Betaproteobacteria > Aquella)
Projected from a reference pathway through KEGG orthologs, so not all of it need apply to this organism.
Class: Metabolism > Metabolism of other amino acids

## Glutathione biosynthesis, glutamate => glutathione (module M00118, complete in this genome)
(1) L-Glutamate => gamma-L-Glutamyl-L-cysteine. ATP + L-Glutamate + L-Cysteine <=> ADP + Orthophosphate + gamma-L-Glutamyl-L-cysteine (R00894, EC 6.3.2.2). Catalysed by glutamate---cysteine ligase: CUN60_03745.
(2) gamma-L-Glutamyl-L-cysteine => Glutathione. ATP + gamma-L-Glutamyl-L-cysteine + Glycine <=> ADP + Orthophosphate + Glutathione (R00497, EC 6.3.2.3). Catalysed by glutathione synthase: gshB (CUN60_01420).

## Further reactions
* Glutathione => Glutathione disulfide. Hydrogen peroxide + 2 Glutathione <=> Glutathione disulfide + 2 H2O (R00274, EC 1.11.1.9). Catalysed by glutathione peroxidase: CUN60_02750.
* Glutathione => Cys-Gly + L-Glutamate. Glutathione + H2O <=> Cys-Gly + L-Glutamate (R00494, EC 3.4.19.13). Catalysed by gamma-glutamyltranspeptidase / glutathione hydrolase: ggt (CUN60_02745).
* Cys-Gly => Glycine + L-Cysteine. Cys-Gly + H2O <=> L-Cysteine + Glycine (R00899, EC 3.4.11.1, 3.4.11.2, 3.4.13.-). Catalysed by leucyl aminopeptidase: CUN60_05835; aminopeptidase N: CUN60_00155; dipeptidase D: CUN60_07825.
* Glutathione + L-Amino acid => (5-L-Glutamyl)-L-amino acid + Cys-Gly. Glutathione + L-Amino acid <=> Cys-Gly + (5-L-Glutamyl)-L-amino acid (R01262, EC 2.3.2.2). Catalysed by gamma-glutamyltranspeptidase / glutathione hydrolase: ggt.
* RX + Glutathione => R-S-Glutathione. RX + Glutathione <=> Halide + R-S-Glutathione (R03522, EC 2.5.1.18). Catalysed by glutathione S-transferase: CUN60_09950, CUN60_01405, CUN60_10255.
* R-S-Glutathione => R-S-Cysteinylglycine + L-Glutamate. R-S-Glutathione + H2O <=> R-S-Cysteinylglycine + L-Glutamate (R03916, EC 2.3.2.2). Catalysed by gamma-glutamyltranspeptidase / glutathione hydrolase: ggt.
* R-S-Cysteinylglycine => S-Substituted L-cysteine + Glycine. R-S-Cysteinylglycine + H2O <=> S-Substituted L-cysteine + Glycine (R04951, EC 3.4.11.1, 3.4.11.2, 3.4.13.-). Catalysed by leucyl aminopeptidase: CUN60_05835; aminopeptidase N: CUN60_00155; dipeptidase D: CUN60_07825.
* NADP+ => NADPH. Isocitrate + NADP+ <=> 2-Oxoglutarate + CO2 + NADPH + H+ (R00267, EC 1.1.1.42). Catalysed by isocitrate dehydrogenase: CUN60_02420.
* NADP+ => NADPH. beta-D-Glucose 6-phosphate + NADP+ <=> D-Glucono-1,5-lactone 6-phosphate + NADPH + H+ (R02736, EC 1.1.1.363, 1.1.1.49). Catalysed by glucose-6-phosphate 1-dehydrogenase: zwf (CUN60_07470).

## Modules complete in this genome
* Glutathione biosynthesis, glutamate => glutathione (M00118)
